Lipid metabolism > glycerolipid metabolism > phosphatidylserine biosynthesis > base-exchange pathway
Cucumis sativus, MapMan bin assignment (MapMan store resource 536)

Identifier: 5.2.6.1
Parent bin: Lipid metabolism > glycerolipid metabolism > phosphatidylserine biosynthesis
Child terms with annotated genes: Lipid metabolism > glycerolipid metabolism > phosphatidylserine biosynthesis > base-exchange pathway > base-exchange-type phosphatidylserine synthase (2)

Lipid metabolism > glycerolipid metabolism > phosphatidylserine biosynthesis > base-exchange pathway > base-exchange-type phosphatidylserine synthase (2):
csav3_5g034740, csav3_5g028680
